One subsystem of EMBL GEMs Streptomyces griseoruber NRRL B 1818, a genome-scale metabolic model of Streptomyces griseoruber NRRL B 1818: 8 reactions and 10 genes.
The model file names no subsystems; reactions are grouped by the subsystem or pathway that their identifiers have in BiGG, VMH, KEGG or MetaCyc, so a group may be only a fragment of its pathway.

1. Benzoylsuccinyl-CoA thiolase
   CoA + 4 H+ + O-Succinylbenzoyl-CoA ⇌ Succinyl-CoA + Benzoyl-CoA  (cytosol)
   Genes: WP_055635728.1 and WP_079061975.1

2. Succinyl:benzoate CoA transferase
   4 H+ + Succinyl-CoA + Benzoate ⇌ Succinate + Benzoyl-CoA  (cytosol)

3. Benzyl alcohol dehydrogenase, EC 1.1.1.90
   NAD+ + Benzyl alcohol ⇌ H+ + NADH + Benzaldehyde  (cytosol)
   Genes: WP_055635293.1

4. Benzaldehyde dehydrogenase, EC 1.2.1.29
   H2O + NAD+ + Benzaldehyde → 2 H+ + NADH + Benzoate  (cytosol)
   Genes: WP_055635998.1 or WP_055637779.1

5. Benzoate CoA ligase, EC 6.2.1.25
   ATP + CoA + 4 H+ + Benzoate → AMP + Diphosphate + Benzoyl-CoA  (cytosol)
   Genes: WP_055635204.1

6. VNDH 2, EC 1.2.1.64
   H2O + NAD+ + 4-Hydroxybenzaldehyde → 4-Hydroxybenzoate + 2 H+ + NADH  (cytosol)
   Genes: WP_055635242.1 or WP_055637779.1

7. 4-hydroxybenzoate--coenzyme A ligase, EC 6.2.1.27
   4-Hydroxybenzoate + ATP + CoA → AMP + Diphosphate + 4 hydroxybenoyl CoA  (cytosol)
   Genes: WP_055635204.1

8. 4-hydroxybenzoylCoA reducatse
   6 H+ + 4 hydroxybenoyl CoA + Ferredoxin (reduced form 4:2) → H2O + Benzoyl-CoA + Ferredoxin (oxidized form 4:2)  (cytosol)
   Genes: WP_055637880.1 and WP_055637881.1 and WP_079061421.1

Subsystem: Aromatic Compound degradation